L-proline degradation into L-glutamate in Colobus angolensis palliatus

Class: Amino-acid degradation. Proteins placed by automatic annotation (unreviewed entries).

Sub-pathway: L-glutamate from L-proline
Step 2 of 2: L-glutamate gamma-semialdehyde dehydrogenase (EC 1.2.1.88). Genes: ENSCANG00000039294.1 (A0A2K5JR65)
  L-glutamate 5-semialdehyde + NAD(+) + H2O = L-glutamate + NADH + 2 H(+) [RHEA:30235]
